Organism: Prunus avium
Source: SweetcherryCyc enzyme list, placed on PMN pathways by enzyme name (computationally predicted pathway/genome database)

Reactions in order:
1. S-adenosyl-L-methionine + GTP + a reduced two electron carrier => (8S)-3',8-cyclo-7,8-dihydroguanosine 5'-triphosphate + L-methionine + 5'-deoxyadenosine + an oxidized electron carrier + H+ (EC 4.1.99.22)
   enzyme: GTP 3',8'-cyclase, encoded by PAV_SC0001106.1_G640.1.MK, PAV_SC0000586.1_G120.1.MK
2. (8S)-3',8-cyclo-7,8-dihydroguanosine 5'-triphosphate => cyclic pyranopterin phosphate + diphosphate (EC 4.6.1.17)
   enzyme: cyclic pyranopterin monophosphate synthase, encoded by PAV_SC0000586.1_G120.1.MK
3. cyclic pyranopterin phosphate + 2 thiocarboxylated [small subunit of molybdopterin synthase] + H2O => molybdopterin + 2 small subunit of molybdopterin synthase + 3 H+ (EC 2.8.1.12)
   enzyme: molybdopterin synthase, encoded by PAV_SC0001288.1_G040.1.MK
   follows step 5
4. a small subunit of molybdopterin synthase + ATP + H+ => a carboxy-adenylated [small subunit of molybdopterin synthase] + diphosphate (EC 2.7.7.80)
   enzyme: molybdopterin-synthase adenylyltransferase, encoded by PAV_SC0000326.1_G080.1.MK, PAV_SC0000037.1_G260.1.MK
5. a carboxy-adenylated [small subunit of molybdopterin synthase] + a [molybdopterin synthase sulfurtransferase]-S-sulfanyl-L-cysteine + a reduced two electron carrier => a thiocarboxylated [small subunit of molybdopterin synthase] + a [molybdopterin synthase sulfurtransferase]-L-cysteine + AMP + an oxidized electron carrier + H+ (EC 2.8.1.11)
   enzyme: molybdopterin synthase sulfurtransferase, encoded by PAV_SC0000326.1_G080.1.MK, PAV_SC0000037.1_G260.1.MK
6. H+ + molybdopterin + ATP => adenylyl-molybdopterin + diphosphate (EC 2.7.7.75)
   enzyme: molybdopterin adenylyltransferase, encoded by PAV_SC0003322.1_G030.1.MK
   follows step 3
7. adenylyl-molybdopterin + molybdate + H+ => MoO2-molybdopterin cofactor + AMP + H2O (EC 2.10.1.1)
   enzyme: molybdopterin molybdotransferase, encoded by PAV_SC0003322.1_G030.1.MK, PAV_SC0000624.1_G2350.1.BR
8. L-cysteine + an [L-cysteine desulfurase]-L-cysteine <=> L-alanine + an [L-cysteine desulfurase]-S-sulfanyl-L-cysteine (EC 2.8.1.7)
   enzyme: L-cysteine:[protein cysteine] sulfurtransferase, encoded by PAV_SC0000679.1_G010.1.MK, PAV_SC0007292.1_G040.1.MK, PAV_SC0000108.1_G250.1.MK, PAV_SC0001106.1_G120.1.MK, PAV_SC0001239.1_G130.1.MK, PAV_SC0001825.1_G200.1.MK, PAV_SC0004125.1_G010.1.MK

Genes (14): PAV_SC0001106.1_G640.1.MK, PAV_SC0000586.1_G120.1.MK, PAV_SC0001288.1_G040.1.MK, PAV_SC0000326.1_G080.1.MK, APG7, B73, PAV_SC0000624.1_G2350.1.BR, PAV_SC0000679.1_G010.1.MK, PAV_SC0007292.1_G040.1.MK, PAV_SC0000108.1_G250.1.MK, PAV_SC0001106.1_G120.1.MK, PAV_SC0001239.1_G130.1.MK, PAV_SC0001825.1_G200.1.MK, PAV_SC0004125.1_G010.1.MK

This is the pathway molybdenum cofactor biosynthesis

Identifier: PWY-6823
Pathway class: Molybdenum-Containing Cofactor Biosynthesis
Linked pathways: molybdopterin -> molybdenum cofactor biosynthesis
Evidence in the reference record: experimental

Summary (from the reference record of this pathway):
General Background The transition element molybdenum (Mo) has been long known as an essential micronutrient across the kingdoms of plants, animals, fungi and bacteria. However, molybdate itself is catalytically inactive and, with the exception of bacterial nitrogenase, needs to be activated through complexation by a special cofactor. There are several molybdenum cofactors, including molybdopterin (MPT), guanylyl molybdenum cofactor (MGD), cytidylyl molybdenum cofactor, or others [PMID 1587808]. The chemical nature and biosynthesis of molybdenum cofactors have been investigated in detail in bacteria [PMID 7836363, 8514783, 8514782, 1587808, 14761975] and plants [PMID 16669776, 16784786, 12147719, 16234918, 9421926]. All of the different cofactors are synthesized from molybdopterin (MPT). The variability of the molybdenum cofactors found in bacteria is achieved by the attachment of GMP, AMP, IMP, or CMP to the phosphate group of MPT. The MPT structure is conserved in all organisms and it has been demonstrated that its biosynthesis is preserved in bacteria and plants alike. It is produced from GTP via cyclic pyranopterin monophosphate (precursor Z) in two steps catalyzed by cyclic pyranopterin monophosphate synthase and molybdopterin synthase [PMID 7890743]. The small subunits of MPT synthases from different organisms (such as the bacterial MoaD protein) contain a double glycine motif at the C terminus. The free carboxylate group of the terminal glycine is activated by an accessory protein (MoeB in bacteria, MOCS3 in humans and Cnx5 in plants) to a carboxy-adenylate form, which is then sulfurylated by a sulfurase, resulting in a thiocarboxylate. Each small subunit in the complex donates the sulfur atom of the thiocarboxylate to cyclic pyranopterin monophosphate, resulting in formation of molybdopterin [PMID 11459846]. The insertion of Mo into molybdopterin, forming the biologically active prosthetic group, is catalyzed in eukaryotes by a multifunctional two-domain protein. The protein first activates molybdopterin to adenylyl-molybdopterin [PMID 15504727, 9341109, 11554796, 12590921, 10823911] and then inserts molybdate into the cofactor in a step that involves AMP cleavage [PMID 16636046, 15504727]. In a somewhat analogous manner, in Escherichia coli the MoeA protein mediates ligation of Mo to molybdopterin while the MogA protein enhances this process in an ATP-dependent manner [PMID 17198377]. The insertion of Mo coincides with the release of copper bound to the molybdopterin dithiolate sulfur [PMID 15306815] which seems to play a more stabilizing role of MPT-AMP than being actively involved in Mo insertion [PMID 16636046]. About This Pathway A difference between the prokaryotic and eukaryotic pathways occurs early in the pathway. In the bacterial pathway, the cysteine desulfurase (IscS) transfers a sulfur atom from L-cysteine directly to the small subunit of the MPT synthase, MoaD. In the eukaryotic pathway the sulfur from L-cysteine is first transferred to a cysteine desulfurylase (NFS1) [PMID 18650437], which transfers it to the sulfurylase domain of MOCS3. The latter transfers the sulfur to the small subunit of the molybdopterin synthase. Other differences between the two pathways are at the enzyme level. Some of the eukaryotic enzymes are fusion proteins with two functional domains, each catalyzing a different step in the pathway, while the bacterial proteins are single domain enzymes and catalyze only a single step.
